Exophiala_mesophila_CCFEE_6314_GCA_004011775.1-O--117.44078788644684 (zoey-rw/soil_microbe_GEMs): Nitrogen metabolism
Organism: Exophiala mesophila
6 reactions and 3 genes.
The model file names no subsystems; reactions are grouped by the subsystem or pathway that their identifiers have in BiGG, VMH, KEGG or MetaCyc, so a group may be only a fragment of its pathway.

1. nitrite:NAD+ oxidoreductase; NADH:nitrate oxidoreductase (1.7.1.2|1.7.1.3) (UF00800_C), EC 1.7.1.1
   H+ + NADH(2-) + nitrate → water + NAD(1-) + nitrite  (cytosol)
   Genes: RVX75901.1

2. ammonia:NADP+ oxidoreductase (1.7.1.4) (UF00802_C)
   3 NADPH(4-) + nitrite + 5 H+ → 2 water + 3 NADP(3-) + ammonium  (cytosol)
   Genes: RVX75900.1

3. ammonia:NAD+ oxidoreductase (1.7.1.4|1.7.1.15) (UF00803_C)
   3 NADH(2-) + nitrite + 5 H+ → 2 water + 3 NAD(1-) + ammonium  (cytosol)
   Genes: RVX75900.1

4. carbonate hydro-lyase (carbon-dioxide-forming) (4.2.1.1) (UF01964_C)
   carbon dioxide + water ⇌ H+ + hydrogencarbonate  (cytosol)
   Genes: RVX76025.1

5. carbonate hydro-lyase (carbon-dioxide-forming) (4.2.1.1) (UF01964_M)
   carbon dioxide + water ⇌ H+ + hydrogencarbonate  (mitochondrion)
   Genes: RVX76025.1

6. carbonate hydro-lyase (carbon-dioxide-forming) (4.2.1.1) (UF01964_N)
   carbon dioxide + water ⇌ H+ + hydrogencarbonate  (nucleus)
   Genes: RVX76025.1